Organism: Asaccharospora irregularis DSM 2635. Proteins placed by automatic annotation (unreviewed entries).

Sub-pathway: sulfite from sulfate
Step 2 of 3: adenylyl-sulfate kinase (EC 2.7.1.25). Genes: cysC (SAMN04488530_102194, A0A1M5KAZ1)
  adenosine 5'-phosphosulfate + ATP = 3'-phosphoadenylyl sulfate + ADP + H(+) [RHEA:24152]

Pathway: hydrogen sulfide biosynthesis (sulfur metabolism) in Asaccharospora irregularis DSM 2635.
